Pathway: Streptomycin biosynthesis - Rhodopirellula sp. P2
KEGG pathway rhoi00521
Organism: Rhodopirellula sp. P2 (Prokaryotes > Bacteria > Planctomycetota > Rhodopirellula)
Derived from the reference map by orthology, which does not show that the pathway is active here.
Only part of this genome's gene assignments is listed here.
Class: Metabolism > Biosynthesis of other secondary metabolites

[dTDP-L-Rha biosynthesis, Glc-1P => dTDP-L-Rha (module M00793, complete in this genome)]
Step 1: D-Glucose 1-phosphate => dTDP-glucose. dTTP + D-Glucose 1-phosphate <=> Diphosphate + dTDP-glucose (R02328, EC 2.7.7.24). Catalysed by glucose-1-phosphate thymidylyltransferase: rfbA (PSR62_18630).
Step 2: dTDP-glucose => dTDP-4-oxo-6-deoxy-D-glucose. dTDP-glucose <=> dTDP-4-oxo-6-deoxy-D-glucose + H2O (R06513, EC 4.2.1.46). Catalysed by dTDP-glucose 4,6-dehydratase: rfbB (PSR62_18615).
Step 3: dTDP-4-oxo-6-deoxy-D-glucose <=> dTDP-4-dehydro-beta-L-rhamnose (R06514, EC 5.1.3.13). Catalysed by dTDP-4-dehydrorhamnose 3,5-epimerase: rfbC (PSR62_02455).
Step 4: dTDP-4-dehydro-beta-L-rhamnose => dTDP-L-rhamnose. dTDP-L-rhamnose + NADP+ <=> dTDP-4-dehydro-beta-L-rhamnose + NADPH + H+ (R02777, EC 1.1.1.133). Catalysed by dTDP-4-dehydrorhamnose reductase: PSR62_04470.

[Further reactions]
D-Glucose 1-phosphate <=> D-Glucose 6-phosphate (R08639, EC 5.4.2.2). Catalysed by phosphoglucomutase: PSR62_11690.
1D-myo-Inositol 3-phosphate => myo-Inositol. 1D-myo-Inositol 3-phosphate + H2O <=> myo-Inositol + Orthophosphate (R01187, EC 3.1.3.25). Catalysed by myo-inositol-1(or 4)-monophosphatase: PSR62_12495, PSR62_21980.
D-Glucose => D-Glucose 6-phosphate. ATP + D-Glucose <=> ADP + D-Glucose 6-phosphate (R00299, EC 2.7.1.2). Catalysed by glucokinase: PSR62_16200, PSR62_20095, PSR62_20755.

[Modules complete in this genome]
dTDP-L-Rha biosynthesis, Glc-1P => dTDP-L-Rha (M00793)
